MapMan bin: Cell cycle organisation > mitosis and meiosis > sister chromatid separation > cohesin loading > SCC2-SCC4 adherin complex > adherin (SCC4)
Species: Beta vulgaris
Database: MapMan bin assignment (PLAZA 5.0)
Identifier: 13.3.4.2.1.2
Parent bin: Cell cycle organisation > mitosis and meiosis > sister chromatid separation > cohesin loading > SCC2-SCC4 adherin complex

Genes assigned to this bin (1):
- EL10Ac8g20566
